MapMan bin: Cell wall organisation > pectin > rhamnogalacturonan I > modification and degradation > beta-galactosidase (BGAL)
Species: Marchantia polymorpha
Database: MapMan bin assignment (MapMan store resource 538)
Identifier: 21.3.2.2.3
Parent bin: Cell wall organisation > pectin > rhamnogalacturonan I > modification and degradation

Genes assigned to this bin (1):
- mapoly0113s0014
